Pathway: Pyrimidine metabolism - Legionella micdadei
KEGG pathway tmc00240
Organism: Legionella micdadei (Prokaryotes > Bacteria > other Gammaproteobacteria > Legionella)
The steps and any description are KEGG's general ones. This genome's genes are matched to them by orthology.
Class: Metabolism > Nucleotide metabolism

[Pyrimidine deoxyribonucleotide biosynthesis, UDP => dTTP (module M00938, complete in this genome)]
(1) UDP => dUDP. dUDP + Thioredoxin disulfide + H2O <=> Thioredoxin + UDP (R02018, EC 1.17.4.1). Catalysed by ribonucleoside-diphosphate reductase alpha chain: nrdA (LMI_1116); ribonucleoside-diphosphate reductase beta chain: nrdB (LMI_1115).
(2) dUDP <=> dUTP. ATP + dUDP <=> ADP + dUTP (R02331, EC 2.7.4.6). Catalysed by nucleoside-diphosphate kinase: ndk (LMI_1489).
(3) dUTP => dUMP. dUTP + H2O <=> dUMP + Diphosphate (R02100, EC 3.6.1.23). Catalysed by dUTP diphosphatase: dut (LMI_0644).
(4) dUMP => dTMP. dUMP + 5,10-Methylenetetrahydrofolate <=> Dihydrofolate + dTMP (R02101, EC 2.1.1.45). Catalysed by thymidylate synthase: thyA (LMI_0129).
(5) dTMP => dTDP. ATP + dTMP <=> ADP + dTDP (R02094, EC 2.7.4.9). Catalysed by dTMP kinase: tmk (LMI_1729).
(6) dTDP <=> dTTP. ATP + dTDP <=> ADP + dTTP (R02093, EC 2.7.4.6). Catalysed by nucleoside-diphosphate kinase: ndk.

[Pyrimidine ribonucleotide biosynthesis, UMP => UDP/UTP,CDP/CTP (module M00052, complete in this genome)]
(1) UMP <=> UDP. ATP + UMP <=> ADP + UDP (R00158, EC 2.7.4.22). Catalysed by uridylate kinase: pyrH (LMI_1893).
(2) UDP <=> UTP. ATP + UDP <=> ADP + UTP (R00156, EC 2.7.4.6). Catalysed by nucleoside-diphosphate kinase: ndk.
(3) UTP => CTP. ATP + UTP + Ammonia <=> ADP + Orthophosphate + CTP (R00571, EC 6.3.4.2). Catalysed by CTP synthase: pyrG (LMI_1951). Alternatively: ATP + UTP + L-Glutamine + H2O <=> ADP + Orthophosphate + CTP + L-Glutamate (R00573, EC 6.3.4.2). Catalysed by CTP synthase: pyrG.
(4) CTP <=> CDP. ATP + CDP <=> ADP + CTP (R00570, EC 2.7.4.6). Catalysed by nucleoside-diphosphate kinase: ndk.

[Deoxyribonucleotide biosynthesis, ADP/GDP/CDP/UDP => dATP/dGTP/dCTP/dUTP (module M00053, complete in this genome)]
(1) ADP => dADP. dADP + Thioredoxin disulfide + H2O <=> Thioredoxin + ADP (R02017, EC 1.17.4.1). Catalysed by ribonucleoside-diphosphate reductase alpha chain: nrdA; ribonucleoside-diphosphate reductase beta chain: nrdB.
(2) dADP => dATP. ATP + dADP <=> ADP + dATP (R01137, EC 2.7.4.6). Catalysed by nucleoside-diphosphate kinase: ndk.
(3) New starting compound: GDP => dGDP. dGDP + Thioredoxin disulfide + H2O <=> GDP + Thioredoxin (R02019, EC 1.17.4.1). Catalysed by ribonucleoside-diphosphate reductase alpha chain: nrdA; ribonucleoside-diphosphate reductase beta chain: nrdB.
(4) dGDP => dGTP. ATP + dGDP <=> ADP + dGTP (R01857, EC 2.7.4.6). Catalysed by nucleoside-diphosphate kinase: ndk.
(5) New starting compound: CDP => dCDP. dCDP + Thioredoxin disulfide + H2O <=> Thioredoxin + CDP (R02024, EC 1.17.4.1). Catalysed by ribonucleoside-diphosphate reductase alpha chain: nrdA; ribonucleoside-diphosphate reductase beta chain: nrdB.
(6) dCDP <=> dCTP. ATP + dCDP <=> ADP + dCTP (R02326, EC 2.7.4.6). Catalysed by nucleoside-diphosphate kinase: ndk.
(7) New starting compound: UDP => dUDP. Reaction R02018 (nrdA, nrdB), as in step 1 of module M00938.
(8) dUDP <=> dUTP. Reaction R02331 (ndk), as in step 2 of module M00938.

[De novo pyrimidine biosynthesis, glutamine (+ PRPP) => UMP (module M00051, partly present)]
(1) L-Glutamine => Carbamoyl phosphate. 2 ATP + L-Glutamine + HCO3- + H2O <=> 2 ADP + Orthophosphate + L-Glutamate + Carbamoyl phosphate (R00575, EC 6.3.5.5). Catalysed by carbamoyl-phosphate synthase large subunit: LMI_0552, carB (LMI_0986); carbamoyl-phosphate synthase small subunit: carA (LMI_0553), carA (LMI_2657).
(2) Carbamoyl phosphate => N-Carbamoyl-L-aspartate. Carbamoyl phosphate + L-Aspartate <=> Orthophosphate + N-Carbamoyl-L-aspartate (R01397, EC 2.1.3.2). Catalysed by aspartate carbamoyltransferase catalytic subunit: pyrB (LMI_2552).
(3) N-Carbamoyl-L-aspartate <=> (S)-Dihydroorotate. (S)-Dihydroorotate + H2O <=> N-Carbamoyl-L-aspartate (R01993, EC 3.5.2.3). Catalysed by dihydroorotase: pyrC (LMI_3060).
(4) (S)-Dihydroorotate <=> Orotate. (S)-Dihydroorotate + Quinone <=> Orotate + Hydroquinone (R01868, EC 1.3.5.2). Catalysed by dihydroorotate dehydrogenase: pyrD (LMI_0970).
(5) Orotate + 5-Phospho-alpha-D-ribose 1-diphosphate <=> Orotidine 5'-phosphate. Orotidine 5'-phosphate + Diphosphate <=> Orotate + 5-Phospho-alpha-D-ribose 1-diphosphate (R01870, EC 2.4.2.10). Catalysed by orotate phosphoribosyltransferase: pyrE (LMI_1292), LMI_2462.
(6) Orotidine 5'-phosphate => UMP. Orotidine 5'-phosphate <=> UMP + CO2 (R00965, EC 4.1.1.23). Catalysed by orotidine-5'-phosphate decarboxylase: pyrF (LMI_1804).

[Further reactions]
- 3-Oxopropanoate => 3-Hydroxypropanoate. 3-Hydroxypropanoate + NADP+ <=> 3-Oxopropanoate + NADPH + H+ (R09289, EC 1.1.1.-). Catalysed by 3-hydroxy acid dehydrogenase / malonic semialdehyde reductase: ydfG (LMI_1616).
- Uracil => UMP. UMP + Diphosphate <=> Uracil + 5-Phospho-alpha-D-ribose 1-diphosphate (R00966, EC 2.4.2.9). Catalysed by uracil phosphoribosyltransferase: upp (LMI_2691).
- UMP => Uridine. UMP + H2O <=> Uridine + Orthophosphate (R00963, EC 3.1.3.5). Catalysed by 5'/3'-nucleotidase: surE (LMI_1356).
- Uridine => UMP. ATP + Uridine <=> ADP + UMP (R00964, EC 2.7.1.48). Catalysed by uridine kinase: LMI_0577, udk (LMI_2618).
- Uracil <=> Pseudouridine 5'-phosphate. Uracil + D-Ribose 5-phosphate <=> Pseudouridine 5'-phosphate + H2O (R01055, EC 4.2.1.70). Catalysed by pseudouridylate synthase: indA (LMI_2182).
- Uridine => UMP. UTP + Uridine <=> UDP + UMP (R00967). Catalysed by uridine kinase: LMI_0577, udk.
- Uridine => UMP. GTP + Uridine <=> GDP + UMP (R00968, EC 2.7.1.48). Catalysed by uridine kinase: LMI_0577, udk.
- Uridine => UMP. ITP + Uridine <=> IDP + UMP (R00970). Catalysed by uridine kinase: LMI_0577, udk.
- Uridine => UMP. dGTP + Uridine <=> dGDP + UMP (R01880). Catalysed by uridine kinase: LMI_0577, udk.
- Uridine => UMP. dTTP + Uridine <=> dTDP + UMP (R02097). Catalysed by uridine kinase: LMI_0577, udk.
- Uridine => UMP. dCTP + Uridine <=> dCDP + UMP (R02327). Catalysed by uridine kinase: LMI_0577, udk.
- Uridine => UMP. dUTP + Uridine <=> dUDP + UMP (R02332). Catalysed by uridine kinase: LMI_0577, udk.
- dUMP => dUDP. ATP + dUMP <=> ADP + dUDP (R02098, EC 2.7.4.9). Catalysed by dTMP kinase: tmk.
- dUMP => Deoxyuridine. dUMP + H2O <=> Deoxyuridine + Orthophosphate (R02102, EC 3.1.3.5). Catalysed by 5'/3'-nucleotidase: surE.
- Deoxyuridine <=> Uracil. Deoxyuridine + Orthophosphate <=> Uracil + 2-Deoxy-D-ribose 1-phosphate (R02484, EC 2.4.2.4). Catalysed by thymidine phosphorylase: LMI_1421.
- dTMP => Thymidine. dTMP + H2O <=> Thymidine + Orthophosphate (R01569, EC 3.1.3.5). Catalysed by 5'/3'-nucleotidase: surE.
- Thymidine <=> Thymine + 2-Deoxy-D-ribose 1-phosphate. Thymidine + Orthophosphate <=> Thymine + 2-Deoxy-D-ribose 1-phosphate (R01570, EC 2.4.2.4). Catalysed by thymidine phosphorylase: LMI_1421.
- dTTP => dTMP. dTTP + H2O <=> dTMP + Diphosphate (R11323, EC 3.6.1.-). Catalysed by nucleoside triphosphate pyrophosphatase: LMI_2546, LMI_2685.
- UTP => UMP. UTP + H2O <=> UMP + Diphosphate (R00662, EC 3.6.1.-). Catalysed by nucleoside triphosphate pyrophosphatase: LMI_2546, LMI_2685.
- CTP => CMP. CTP + H2O <=> CMP + Diphosphate (R00515, EC 3.6.1.-). Catalysed by nucleoside triphosphate pyrophosphatase: LMI_2546, LMI_2685.
- Cytidine => CMP. ATP + Cytidine <=> ADP + CMP (R00513, EC 2.7.1.48). Catalysed by uridine kinase: LMI_0577, udk.
- CMP => Cytidine. CMP + H2O <=> Cytidine + Orthophosphate (R00511, EC 3.1.3.5). Catalysed by 5'/3'-nucleotidase: surE.
- Cytidine => CMP. UTP + Cytidine <=> UDP + CMP (R00516). Catalysed by uridine kinase: LMI_0577, udk.
- CMP <=> CDP. ATP + CMP <=> ADP + CDP (R00512, EC 2.7.4.25). Catalysed by CMP/dCMP kinase: cmk (LMI_1809).
- dCMP => Deoxycytidine. dCMP + H2O <=> Deoxycytidine + Orthophosphate (R01664, EC 3.1.3.5). Catalysed by 5'/3'-nucleotidase: surE.
- dCMP <=> dCDP. ATP + dCMP <=> ADP + dCDP (R01665, EC 2.7.4.25). Catalysed by CMP/dCMP kinase: cmk.
- 2'-Deoxy-5-hydroxymethylcytidine-5'-diphosphate => 2'-Deoxy-5-hydroxymethylcytidine-5'-triphosphate. 2'-Deoxy-5-hydroxymethylcytidine-5'-diphosphate + ATP <=> 2'-Deoxy-5-hydroxymethylcytidine-5'-triphosphate + ADP (R00139, EC 2.7.4.6). Catalysed by nucleoside-diphosphate kinase: ndk.
- Deoxycytidine => Deoxyuridine. Deoxycytidine + H2O <=> Deoxyuridine + Ammonia (R02485, EC 3.5.4.5). Catalysed by cytidine deaminase: cdd (LMI_1794).
- dCTP => dUTP. dCTP + H2O <=> dUTP + Ammonia (R02325, EC 3.5.4.13). Catalysed by dCTP deaminase: dcd (LMI_3051).
- Cytidine => CMP. GTP + Cytidine <=> GDP + CMP (R00517, EC 2.7.1.48). Catalysed by uridine kinase: LMI_0577, udk.
- Cytidine => CMP. dATP + Cytidine <=> dADP + CMP (R01548). Catalysed by uridine kinase: LMI_0577, udk.
- Cytidine => Uridine. Cytidine + H2O <=> Uridine + Ammonia (R01878, EC 3.5.4.5). Catalysed by cytidine deaminase: cdd.
- Cytidine => CMP. dGTP + Cytidine <=> dGDP + CMP (R02091). Catalysed by uridine kinase: LMI_0577, udk.
- Cytidine => CMP. dCTP + Cytidine <=> dCDP + CMP (R02371). Catalysed by uridine kinase: LMI_0577, udk.
- Cytidine => CMP. dUTP + Cytidine <=> dUDP + CMP (R02372). Catalysed by uridine kinase: LMI_0577, udk.
- 3'-UMP => Uridine. 3'-UMP + H2O <=> Uridine + Orthophosphate (R01877, EC 3.1.3.6). Catalysed by 5'/3'-nucleotidase: surE.
- 3'-CMP => Cytidine. 3'-CMP + H2O <=> Cytidine + Orthophosphate (R02370, EC 3.1.3.6). Catalysed by 5'/3'-nucleotidase: surE.

[Modules complete in this genome]
- Pyrimidine ribonucleotide biosynthesis, UMP => UDP/UTP,CDP/CTP (M00052)
- Deoxyribonucleotide biosynthesis, ADP/GDP/CDP/UDP => dATP/dGTP/dCTP/dUTP (M00053)
- Pyrimidine deoxyribonucleotide biosynthesis, UDP => dTTP (M00938)
